AGORA2 Cohnella laeviribosi DSM 21336: Fatty acid synthesis
Organism: Cohnella laeviribosi DSM 21336
116 reactions and 18 genes.

reaction | equation | compartment | EC | gene rule | PMID
2-methylpropionyl-ACPmalonyl-[acyl-carrier-protein] C-acyltransferase (decarboxylating) | 2-methylpropionyl-ACP,isobutyryl-ACP + H+ + Malonyl-[acyl-carrier protein] -> 4-methyl-3-oxo-pentanoyl-ACP + acyl carrier protein + CO2 | cytosol | 2.3.1.41 | (F560_RS0103405 or F560_RS0100345) and F560_RS0100365 | -
4-methyl-3-oxo-pentanoyl-ACPNADP+ oxidoreductase | 4-methyl-3-oxo-pentanoyl-ACP + H+ + NADPH <-> 4-methyl-3-hydroxy-pentanoyl-ACP + NADP+ | cytosol | 1.1.1.100 | F560_RS0110420 or F560_RS0101755 or F560_RS0100355 or F560_RS0111110 or F560_RS0120160 or F560_RS0105835 or F560_RS0109025 or F560_RS0109815 | -
3-methylbutanoyl-ACPmalonyl-[acyl-carrier-protein] C-acyltransferase (decarboxylating) | 3-methylbutanoyl-ACP,isovaleryl-ACP + H+ + Malonyl-[acyl-carrier protein] -> 5-methyl-3-oxo-hexanoyl-ACP + acyl carrier protein + CO2 | cytosol | 2.3.1.41 | (F560_RS0103405 or F560_RS0100345) and F560_RS0100365 | -
5-methyl-3-oxo-hexanoyl-ACPNADP+ oxidoreductase | 5-methyl-3-oxo-hexanoyl-ACP + H+ + NADPH <-> 5-methyl-3-hydroxy-hexanoyl-ACP + NADP+ | cytosol | 1.1.1.100 | F560_RS0101755 or F560_RS0100355 or F560_RS0110420 or F560_RS0109815 or F560_RS0109025 or F560_RS0105835 or F560_RS0111110 or F560_RS0120160 | -
5-methyl-3-hydroxy-hexanoyl-ACP hydro-lyase | 5-methyl-3-hydroxy-hexanoyl-ACP -> 5-methyl-trans-hex-2-enoyl-ACP + H2O | cytosol | 4.2.1.59 | - | -
5-methyl-trans-hex-2-enoyl-ACPNAD+ oxidoreductase (A-specific) | 5-methyl-trans-hex-2-enoyl-ACP + H+ + NADH -> 5-methyl-hexanoyl-ACP + NAD+ | cytosol | 1.3.1.9 | F560_RS0105185 | -
5-methyl-hexanoyl-ACPmalonyl-[acyl-carrier-protein] C-acyltransferase (decarboxylating) | 5-methyl-hexanoyl-ACP + H+ + Malonyl-[acyl-carrier protein] -> 7-methyl-3-oxo-octanoyl-ACP + acyl carrier protein + CO2 | cytosol | 2.3.1.41 | F560_RS0100365 and (F560_RS0103405 or F560_RS0100345) | -
7-methyl-3-oxo-octanoyl-ACPNADP+ oxidoreductase | 7-methyl-3-oxo-octanoyl-ACP + H+ + NADPH <-> 7-methyl-3-hydroxy-octanoyl-ACP + NADP+ | cytosol | 1.1.1.100 | F560_RS0110420 or F560_RS0101755 or F560_RS0100355 or F560_RS0111110 or F560_RS0120160 or F560_RS0109025 or F560_RS0105835 or F560_RS0109815 | -
7-methyl-3-hydroxy-octanoyl-ACP hydro-lyase | 7-methyl-3-hydroxy-octanoyl-ACP -> 7-methyl-trans-oct-2-enoyl-ACP + H2O | cytosol | 4.2.1.59 | - | -
7-methyl-trans-oct-2-enoyl-ACPNAD+ oxidoreductase (A-specific) | 7-methyl-trans-oct-2-enoyl-ACP + H+ + NADH -> 7-methyl-octanoyl-ACP + NAD+ | cytosol | 1.3.1.9 | F560_RS0105185 | -
7-methyl-octanoyl-ACPmalonyl-[acyl-carrier-protein] C-acyltransferase (decarboxylating) | 7-methyl-octanoyl-ACP + H+ + Malonyl-[acyl-carrier protein] -> 9-methyl-3-oxo-decanoyl-ACP + acyl carrier protein + CO2 | cytosol | 2.3.1.41 | F560_RS0100365 and (F560_RS0100345 or F560_RS0103405) | -
9-methyl-3-oxo-decanoyl-ACPNADP+ oxidoreductase | 9-methyl-3-oxo-decanoyl-ACP + H+ + NADPH <-> 9-methyl-3-hydroxy-decanoyl-ACP + NADP+ | cytosol | 1.1.1.100 | F560_RS0120160 or F560_RS0111110 or F560_RS0109025 or F560_RS0105835 or F560_RS0109815 or F560_RS0110420 or F560_RS0100355 or F560_RS0101755 | -
9-methyl-3-hydroxy-decanoyl-ACP hydro-lyase | 9-methyl-3-hydroxy-decanoyl-ACP -> 9-methyl-trans-dec-2-enoyl-ACP + H2O | cytosol | 4.2.1.59 | - | -
9-methyl-trans-dec-2-enoyl-ACPNAD+ oxidoreductase (A-specific) | 9-methyl-trans-dec-2-enoyl-ACP + H+ + NADH -> 9-methyl-decanoyl-ACP + NAD+ | cytosol | 1.3.1.9 | F560_RS0105185 | -
9-methyl-decanoyl-ACPmalonyl-[acyl-carrier-protein] C-acyltransferase (decarboxylating) | 9-methyl-decanoyl-ACP + H+ + Malonyl-[acyl-carrier protein] -> 11-methyl-3-oxo-dodecanoyl-ACP + acyl carrier protein + CO2 | cytosol | 2.3.1.41 | F560_RS0100365 and (F560_RS0100345 or F560_RS0103405) | -
11-methyl-3-oxo-dodecanoyl-ACPNADP+ oxidoreductase | 11-methyl-3-oxo-dodecanoyl-ACP + H+ + NADPH <-> 11-methyl-3-hydroxy-dodecanoyl-ACP + NADP+ | cytosol | 1.1.1.100 | F560_RS0111110 or F560_RS0120160 or F560_RS0109815 or F560_RS0105835 or F560_RS0109025 or F560_RS0110420 or F560_RS0101755 or F560_RS0100355 | -
11-methyl-3-hydroxy-dodecanoyl-ACP hydro-lyase | 11-methyl-3-hydroxy-dodecanoyl-ACP -> 11-methyl-trans-dodec-2-enoyl-ACP + H2O | cytosol | 4.2.1.59 | - | -
11-methyl-trans-dodec-2-enoyl-ACPNAD+ oxidoreductase (A-specific) | 11-methyl-trans-dodec-2-enoyl-ACP + H+ + NADH -> 11-methyl-dodecanoyl-ACP + NAD+ | cytosol | 1.3.1.9 | F560_RS0105185 | -
11-methyl-dodecanoyl-ACPmalonyl-[acyl-carrier-protein] C-acyltransferase (decarboxylating) | 11-methyl-dodecanoyl-ACP + H+ + Malonyl-[acyl-carrier protein] -> 13-methyl-3-oxo-tetra-decanoyl-ACP + acyl carrier protein + CO2 | cytosol | 2.3.1.41 | F560_RS0100365 and (F560_RS0100345 or F560_RS0103405) | -
13-methyl-3-oxo-tetra-decanoyl-ACPNADP+ oxidoreductase | 13-methyl-3-oxo-tetra-decanoyl-ACP + H+ + NADPH <-> 13-methyl-3-hydroxy-tetra-decanoyl-ACP + NADP+ | cytosol | 1.1.1.100 | F560_RS0100355 or F560_RS0101755 or F560_RS0110420 or F560_RS0109025 or F560_RS0105835 or F560_RS0109815 or F560_RS0120160 or F560_RS0111110 | -
13-methyl-3-hydroxy-tetra-decanoyl-ACP hydro-lyase | 13-methyl-3-hydroxy-tetra-decanoyl-ACP -> 13-methyl-trans-tetra-dec-2-enoyl-ACP + H2O | cytosol | 4.2.1.59 | - | -
13-methyl-trans-tetra-dec-2-enoyl-ACPNAD+ oxidoreductase (A-specific) | 13-methyl-trans-tetra-dec-2-enoyl-ACP + H+ + NADH -> 13-methyl-tetra-decanoyl-ACP + NAD+ | cytosol | 1.3.1.9 | F560_RS0105185 | -
13-methyl-tetra-decanoyl-ACPmalonyl-[acyl-carrier-protein] C-acyltransferase (decarboxylating) | 13-methyl-tetra-decanoyl-ACP + H+ + Malonyl-[acyl-carrier protein] -> 15-methyl-3-oxo-hexa-decanoyl-ACP + acyl carrier protein + CO2 | cytosol | 2.3.1.41 | (F560_RS0100345 or F560_RS0103405) and F560_RS0100365 | -
15-methyl-3-oxo-hexa-decanoyl-ACPNADP+ oxidoreductase | 15-methyl-3-oxo-hexa-decanoyl-ACP + H+ + NADPH <-> 15-methyl-3-hydroxy-hexa-decanoyl-ACP + NADP+ | cytosol | 1.1.1.100 | F560_RS0109815 or F560_RS0105835 or F560_RS0109025 or F560_RS0111110 or F560_RS0120160 or F560_RS0100355 or F560_RS0101755 or F560_RS0110420 | -
15-methyl-3-hydroxy-hexa-decanoyl-ACP hydro-lyase | 15-methyl-3-hydroxy-hexa-decanoyl-ACP -> 15-methyl-trans-hexa-dec-2-enoyl-ACP + H2O | cytosol | 4.2.1.59 | - | -
15-methyl-trans-hexa-dec-2-enoyl-ACPNAD+ oxidoreductase (A-specific) | 15-methyl-trans-hexa-dec-2-enoyl-ACP + H+ + NADH -> 15-methyl-hexa-decanoyl-ACP + NAD+ | cytosol | 1.3.1.9 | F560_RS0105185 | -
4-methyl-3-oxo-hexanoyl-ACPmalonyl-[acyl-carrier-protein] C-acyltransferase (decarboxylating) | 2-methylbutanoyl-ACP,2-methylbutyryl-ACP + H+ + Malonyl-[acyl-carrier protein] -> 4-methyl-3-oxo-hexanoyl-ACP + acyl carrier protein + CO2 | cytosol | 2.3.1.41 | F560_RS0100365 and (F560_RS0100345 or F560_RS0103405) | -
4-methyl-3-oxo-hexanoyl-ACPNADP+ oxidoreductase | 4-methyl-3-oxo-hexanoyl-ACP + H+ + NADPH <-> 4-methyl-3-hydroxy-hexanoyl-ACP + NADP+ | cytosol | 1.1.1.100 | F560_RS0101755 or F560_RS0100355 or F560_RS0110420 or F560_RS0105835 or F560_RS0109025 or F560_RS0109815 or F560_RS0111110 or F560_RS0120160 | -
4-methyl-3-hydroxy-hexanoyl-ACP hydro-lyase | 4-methyl-3-hydroxy-hexanoyl-ACP -> 4-methyl-trans-hex-2-enoyl-ACP + H2O | cytosol | 4.2.1.59 | - | -
4-methyl-trans-hex-2-enoyl-ACPNAD+ oxidoreductase (A-specific) | 4-methyl-trans-hex-2-enoyl-ACP + H+ + NADH -> 4-methyl-hexanoyl-ACP + NAD+ | cytosol | 1.3.1.9 | F560_RS0105185 | -
4-methyl-hexanoyl-ACPmalonyl-[acyl-carrier-protein] C-acyltransferase (decarboxylating) | 4-methyl-hexanoyl-ACP + H+ + Malonyl-[acyl-carrier protein] -> 6-methyl-3-oxo-octanoyl-ACP + acyl carrier protein + CO2 | cytosol | 2.3.1.41 | F560_RS0100365 and (F560_RS0103405 or F560_RS0100345) | -
6-methyl-3-oxo-octanoyl-ACPNADP+ oxidoreductase | 6-methyl-3-oxo-octanoyl-ACP + H+ + NADPH <-> 6-methyl-3-hydroxy-octanoyl-ACP + NADP+ | cytosol | 1.1.1.100 | F560_RS0100355 or F560_RS0101755 or F560_RS0110420 or F560_RS0109025 or F560_RS0105835 or F560_RS0109815 or F560_RS0111110 or F560_RS0120160 | -
6-methyl-3-hydroxy-octanoyl-ACP hydro-lyase | 6-methyl-3-hydroxy-octanoyl-ACP -> 6-methyl-trans-oct-2-enoyl-ACP + H2O | cytosol | 4.2.1.59 | - | -
6-methyl-trans-oct-2-enoyl-ACPNAD+ oxidoreductase (A-specific) | 6-methyl-trans-oct-2-enoyl-ACP + H+ + NADH -> 6-methyl-octanoyl-ACP + NAD+ | cytosol | 1.3.1.9 | F560_RS0105185 | -
6-methyl-octanoyl-ACPmalonyl-[acyl-carrier-protein] C-acyltransferase (decarboxylating) | 6-methyl-octanoyl-ACP + H+ + Malonyl-[acyl-carrier protein] -> 8-methyl-3-oxo-decanoyl-ACP + acyl carrier protein + CO2 | cytosol | 2.3.1.41 | (F560_RS0100345 or F560_RS0103405) and F560_RS0100365 | -
8-methyl-3-oxo-decanoyl-ACPNADP+ oxidoreductase | 8-methyl-3-oxo-decanoyl-ACP + H+ + NADPH <-> 8-methyl-3-hydroxy-decanoyl-ACP + NADP+ | cytosol | 1.1.1.100 | F560_RS0110420 or F560_RS0100355 or F560_RS0101755 or F560_RS0120160 or F560_RS0111110 or F560_RS0109815 or F560_RS0105835 or F560_RS0109025 | -
8-methyl-3-hydroxy-decanoyl-ACP hydro-lyase | 8-methyl-3-hydroxy-decanoyl-ACP -> 8-methyl-trans-dec-2-enoyl-ACP + H2O | cytosol | 4.2.1.59 | - | -
8-methyl-trans-dec-2-enoyl-ACPNAD+ oxidoreductase (A-specific) | 8-methyl-trans-dec-2-enoyl-ACP + H+ + NADH -> 8-methyl-decanoyl-ACP + NAD+ | cytosol | 1.3.1.9 | F560_RS0105185 | -
8-methyl-decanoyl-ACPmalonyl-[acyl-carrier-protein] C-acyltransferase (decarboxylating) | 8-methyl-decanoyl-ACP + H+ + Malonyl-[acyl-carrier protein] -> 10-methyl-3-oxo-dodecanoyl-ACP + acyl carrier protein + CO2 | cytosol | 2.3.1.41 | (F560_RS0103405 or F560_RS0100345) and F560_RS0100365 | -
10-methyl-3-oxo-dodecanoyl-ACPNADP+ oxidoreductase | 10-methyl-3-oxo-dodecanoyl-ACP + H+ + NADPH <-> 10-methyl-3-hydroxy-dodecanoyl-ACP + NADP+ | cytosol | 1.1.1.100 | F560_RS0110420 or F560_RS0101755 or F560_RS0100355 or F560_RS0111110 or F560_RS0120160 or F560_RS0109815 or F560_RS0109025 or F560_RS0105835 | -
10-methyl-3-hydroxy-dodecanoyl-ACP hydro-lyase | 10-methyl-3-hydroxy-dodecanoyl-ACP -> 10-methyl-trans-dodec-2-enoyl-ACP + H2O | cytosol | 4.2.1.59 | - | -
10-methyl-trans-dodec-2-enoyl-ACPNAD+ oxidoreductase (A-specific) | 10-methyl-trans-dodec-2-enoyl-ACP + H+ + NADH -> 10-methyl-dodecanoyl-ACP + NAD+ | cytosol | 1.3.1.9 | F560_RS0105185 | -
10-methyl-dodecanoyl-ACPmalonyl-[acyl-carrier-protein] C-acyltransferase (decarboxylating) | 10-methyl-dodecanoyl-ACP + H+ + Malonyl-[acyl-carrier protein] -> 12-methyl-3-oxo-tetra-decanoyl-ACP + acyl carrier protein + CO2 | cytosol | 2.3.1.41 | (F560_RS0100345 or F560_RS0103405) and F560_RS0100365 | -
12-methyl-3-oxo-tetra-decanoyl-ACPNADP+ oxidoreductase | 12-methyl-3-oxo-tetra-decanoyl-ACP + H+ + NADPH <-> 12-methyl-3-hydroxy-tetra-decanoyl-ACP + NADP+ | cytosol | 1.1.1.100 | F560_RS0101755 or F560_RS0100355 or F560_RS0110420 or F560_RS0109025 or F560_RS0105835 or F560_RS0109815 or F560_RS0120160 or F560_RS0111110 | -
12-methyl-3-hydroxy-tetra-decanoyl-ACP hydro-lyase | 12-methyl-3-hydroxy-tetra-decanoyl-ACP -> 12-methyl-trans-tetra-dec-2-enoyl-ACP + H2O | cytosol | 4.2.1.59 | - | -
12-methyl-trans-tetra-dec-2-enoyl-ACPNAD+ oxidoreductase (A-specific) | 12-methyl-trans-tetra-dec-2-enoyl-ACP + H+ + NADH -> 12-methyl-tetra-decanoyl-ACP + NAD+ | cytosol | 1.3.1.9 | F560_RS0105185 | -
12-methyl-tetra-decanoyl-ACPmalonyl-[acyl-carrier-protein] C-acyltransferase (decarboxylating) | 12-methyl-tetra-decanoyl-ACP + H+ + Malonyl-[acyl-carrier protein] -> 14-methyl-3-oxo-hexa-decanoyl-ACP + acyl carrier protein + CO2 | cytosol | 2.3.1.41 | F560_RS0100365 and (F560_RS0103405 or F560_RS0100345) | -
14-methyl-3-oxo-hexa-decanoyl-ACPNADP+ oxidoreductase | 14-methyl-3-oxo-hexa-decanoyl-ACP + H+ + NADPH <-> 14-methyl-3-hydroxy-hexa-decanoyl-ACP + NADP+ | cytosol | 1.1.1.100 | F560_RS0105835 or F560_RS0109025 or F560_RS0109815 or F560_RS0111110 or F560_RS0120160 or F560_RS0101755 or F560_RS0100355 or F560_RS0110420 | -
14-methyl-3-hydroxy-hexa-decanoyl-ACP hydro-lyase | 14-methyl-3-hydroxy-hexa-decanoyl-ACP -> 14-methyl-trans-hexa-dec-2-enoyl-ACP + H2O | cytosol | 4.2.1.59 | - | -
14-methyl-trans-hexa-dec-2-enoyl-ACPNAD+ oxidoreductase (A-specific) | 14-methyl-trans-hexa-dec-2-enoyl-ACP + H+ + NADH -> 14-methyl-hexa-decanoyl-ACP + NAD+ | cytosol | 1.3.1.9 | F560_RS0105185 | -
acyl-CoA dehydrogenase (octanoyl-CoA), reversed | H+ + NADH + trans-Oct-2-enoyl-CoA -> NAD+ + Octanoyl-CoA (n-C8:0CoA) | cytosol | 1.3.8.7, 1.3.8.8 | F560_RS0115715 | -
acyl-CoA dehydrogenase (decanoyl-CoA), reversed | trans-Dec-2-enoyl-CoA + H+ + NADH -> Decanoyl-CoA (n-C10:0CoA) + NAD+ | cytosol | 1.3.8.7, 1.3.8.8 | F560_RS0115715 | -
acyl-CoA dehydrogenase (dodecanoyl-CoA), reversed | trans-Dodec-2-enoyl-CoA + H+ + NADH -> Dodecanoyl-CoA (n-C12:0CoA) + NAD+ | cytosol | 1.3.8.7, 1.3.8.8 | F560_RS0115715 | -
acyl-CoA dehydrogenase (tetradecanoyl-CoA), reversed | H+ + NADH + trans-Tetradec-2-enoyl-CoA -> NAD+ + Tetradecanoyl-CoA (n-C14:0CoA) | cytosol | 1.3.8.7, 1.3.8.8 | F560_RS0115715 | -
acyl-CoA dehydrogenase (hexadecanoyl-CoA), irreversible | H+ + trans-Hexadec-2-enoyl-CoA + NADH -> NAD+ + Palmitoyl-CoA (n-C16:0CoA) | cytosol | 1.3.8.7, 1.3.8.8 | F560_RS0115715 | -
enoyl-[acyl-carrier-protein] reductase (NADH) (n-C10:0) | H+ + NADH + trans-Dec-2-enoyl-[acyl-carrier protein] -> Decanoyl-ACP (n-C10:0ACP) + NAD+ | cytosol | 1.3.1.9 | F560_RS0105185 | -
3-oxoacyl-[acyl-carrier-protein] synthase (n-C12:0) | Decanoyl-ACP (n-C10:0ACP) + H+ + Malonyl-[acyl-carrier protein] -> 3-Oxododecanoyl-[acyl-carrier protein] + acyl carrier protein + CO2 | cytosol | 2.3.1.41 | (F560_RS0100345 or F560_RS0103405) and F560_RS0100365 | -
3-oxoacyl-[acyl-carrier-protein] reductase (n-C12:0) | 3-Oxododecanoyl-[acyl-carrier protein] + H+ + NADPH <-> (R)-3-Hydroxydodecanoyl-[acyl-carrier protein] + NADP+ | cytosol | 1.1.1.100 | F560_RS0110420 or F560_RS0101755 or F560_RS0100355 or F560_RS0120160 or F560_RS0111110 or F560_RS0109025 or F560_RS0105835 or F560_RS0109815 | -
10-methyl-trans-undec-2-enoyl-ACPNAD+ oxidoreductase (A-specific) | 10-methyl-trans-undec-2-enoyl-ACP + H+ + NADH -> 10-methyl-undecanoyl-ACP + NAD+ | cytosol | 1.3.1.9 | F560_RS0105185 | -
10-methyl-undecanoyl-ACPmalonyl-[acyl-carrier-protein] C-acyltransferase (decarboxylating) | 10-methyl-undecanoyl-ACP + H+ + Malonyl-[acyl-carrier protein] -> 12-methyl-3-oxo-tridecanoyl-ACP + acyl carrier protein + CO2 | cytosol | 2.3.1.41 | F560_RS0100365 and (F560_RS0103405 or F560_RS0100345) | -
12-methyl-3-oxo-tridecanoyl-ACPNADP+ oxidoreductase | 12-methyl-3-oxo-tridecanoyl-ACP + H+ + NADPH <-> 12-methyl-3-hydroxy-tridecanoyl-ACP + NADP+ | cytosol | 1.1.1.100 | F560_RS0110420 or F560_RS0101755 or F560_RS0100355 or F560_RS0120160 or F560_RS0111110 or F560_RS0109815 or F560_RS0105835 or F560_RS0109025 | -
enoyl-[acyl-carrier-protein] reductase (NADH) (n-C12:0) | H+ + NADH + trans-Dodec-2-enoyl-[acyl-carrier protein] -> Dodecanoyl-ACP (n-C12:0ACP) + NAD+ | cytosol | 1.3.1.9 | F560_RS0105185 | -
3-oxoacyl-[acyl-carrier-protein] synthase (n-C14:0) | Dodecanoyl-ACP (n-C12:0ACP) + H+ + Malonyl-[acyl-carrier protein] -> 3-Oxotetradecanoyl-[acyl-carrier protein] + acyl carrier protein + CO2 | cytosol | 2.3.1.41 | (F560_RS0100345 or F560_RS0103405) and F560_RS0100365 | -
3-oxoacyl-[acyl-carrier-protein] reductase (n-C14:0) | 3-Oxotetradecanoyl-[acyl-carrier protein] + H+ + NADPH <-> (R)-3-Hydroxytetradecanoyl-[acyl-carrier protein] + NADP+ | cytosol | 1.1.1.100 | F560_RS0111110 or F560_RS0120160 or F560_RS0105835 or F560_RS0109025 or F560_RS0109815 or F560_RS0110420 or F560_RS0101755 or F560_RS0100355 | -
12-methyl-trans-tridec-2-enoyl-ACPNAD+ oxidoreductase (A-specific) | 12-methyl-trans-tridec-2-enoyl-ACP + H+ + NADH -> 12-methyl-tridecanoyl-ACP + NAD+ | cytosol | 1.3.1.9 | F560_RS0105185 | -
12-methyl-tridecanoyl-ACPmalonyl-[acyl-carrier-protein] C-acyltransferase (decarboxylating) | 12-methyl-tridecanoyl-ACP + H+ + Malonyl-[acyl-carrier protein] -> 14-methyl-3-oxo-pentadecanoyl-ACP + acyl carrier protein + CO2 | cytosol | 2.3.1.41 | (F560_RS0103405 or F560_RS0100345) and F560_RS0100365 | -
14-methyl-3-oxo-pentadecanoyl-ACPNADP+ oxidoreductase | 14-methyl-3-oxo-pentadecanoyl-ACP + H+ + NADPH <-> 14-methyl-3-hydroxy-pentadecanoyl-ACP + NADP+ | cytosol | 1.1.1.100 | F560_RS0101755 or F560_RS0100355 or F560_RS0110420 or F560_RS0109025 or F560_RS0105835 or F560_RS0109815 or F560_RS0120160 or F560_RS0111110 | -
enoyl-[acyl-carrier-protein] reductase (NADH) (n-C14:0) | H+ + NADH + trans-Tetradec-2-enoyl-[acyl-carrier protein] -> Myristoyl-ACP (n-C14:0ACP) + NAD+ | cytosol | 1.3.1.9 | F560_RS0105185 | -
3-oxoacyl-[acyl-carrier-protein] synthase (n-C16:0) | H+ + Malonyl-[acyl-carrier protein] + Myristoyl-ACP (n-C14:0ACP) -> 3-Oxohexadecanoyl-[acyl-carrier protein] + acyl carrier protein + CO2 | cytosol | 2.3.1.41 | (F560_RS0100345 or F560_RS0103405) and F560_RS0100365 | -
3-oxoacyl-[acyl-carrier-protein] reductase (n-C16:0) | 3-Oxohexadecanoyl-[acyl-carrier protein] + H+ + NADPH <-> R-3-hydroxypalmitoyl-[acyl-carrier protein] + NADP+ | cytosol | 1.1.1.100 | F560_RS0120160 or F560_RS0111110 or F560_RS0109815 or F560_RS0105835 or F560_RS0109025 or F560_RS0110420 or F560_RS0101755 or F560_RS0100355 | -
14-methyl-trans-pentadec-2-enoyl-ACPNAD+ oxidoreductase (A-specific) | 14-methyl-trans-pentadec-2-enoyl-ACP + H+ + NADH -> 14-methyl-pentadecanoyl-ACP + NAD+ | cytosol | 1.3.1.9 | F560_RS0105185 | -
enoyl-[acyl-carrier-protein] reductase (NADH) (n-C16:0) | H+ + NADH + trans-Hexadec-2-enoyl-[acyl-carrier protein] -> NAD+ + Palmitoyl-ACP (n-C16:0ACP) | cytosol | 1.3.1.9 | F560_RS0105185 | -
3-oxoacyl-[acyl-carrier-protein] synthase (n-C18:0) | H+ + Malonyl-[acyl-carrier protein] + Palmitoyl-ACP (n-C16:0ACP) -> 3-Oxooctadecanoyl-[acyl-carrier protein] + acyl carrier protein + CO2 | cytosol | 2.3.1.41 | (F560_RS0100345 or F560_RS0103405) and F560_RS0100365 | -
3-oxoacyl-[acyl-carrier-protein] reductase (n-C18:0) | 3-Oxooctadecanoyl-[acyl-carrier protein] + H+ + NADPH <-> (R)-3-Hydroxyoctadecanoyl-[acyl-carrier protein] + NADP+ | cytosol | 1.1.1.100 | F560_RS0101755 or F560_RS0100355 or F560_RS0110420 or F560_RS0109025 or F560_RS0105835 or F560_RS0109815 or F560_RS0120160 or F560_RS0111110 | -
enoyl-[acyl-carrier-protein] reductase (NADH) (n-C18:0) | H+ + NADH + trans-octadec-2-enoyl-[acyl-carrier protein] -> NAD+ + Octadecanoyl-ACP (n-C18:0ACP) | cytosol | 1.3.1.9 | F560_RS0105185 | -
enoyl-[acyl-carrier-protein] reductase (NADH) (n-C4:0) | But-2-enoyl-[acyl-carrier protein] + H+ + NADH -> Butyryl-ACP (n-C4:0ACP) + NAD+ | cytosol | 1.3.1.9 | F560_RS0105185 | -
3-oxoacyl-[acyl-carrier-protein] synthase (n-C6:0) | Butyryl-ACP (n-C4:0ACP) + H+ + Malonyl-[acyl-carrier protein] -> 3-Oxohexanoyl-[acyl-carrier protein] + acyl carrier protein + CO2 | cytosol | 2.3.1.41 | (F560_RS0100345 or F560_RS0103405) and F560_RS0100365 | -
3-oxoacyl-[acyl-carrier-protein] reductase (n-C6:0) | 3-Oxohexanoyl-[acyl-carrier protein] + H+ + NADPH <-> (R)-3-Hydroxyhexanoyl-[acyl-carrier protein] + NADP+ | cytosol | 1.1.1.100 | F560_RS0109025 or F560_RS0105835 or F560_RS0109815 or F560_RS0120160 or F560_RS0111110 or F560_RS0101755 or F560_RS0100355 or F560_RS0110420 | -
4-methyl-trans-pent-2-enoyl-ACPNAD+ oxidoreductase (A-specific) | 4-methyl-trans-pent-2-enoyl-ACP + H+ + NADH -> 4-methyl-pentanoyl-ACP + NAD+ | cytosol | 1.3.1.9 | F560_RS0105185 | -
4-methyl-pentanoyl-ACPmalonyl-[acyl-carrier-protein] C-acyltransferase (decarboxylating) | 4-methyl-pentanoyl-ACP + H+ + Malonyl-[acyl-carrier protein] -> 6-methyl-3-oxo-heptanoyl-ACP + acyl carrier protein + CO2 | cytosol | 2.3.1.41 | (F560_RS0100345 or F560_RS0103405) and F560_RS0100365 | -
6-methyl-3-oxo-heptanoyl-ACPNADP+ oxidoreductase | 6-methyl-3-oxo-heptanoyl-ACP + H+ + NADPH <-> 6-methyl-3-hydroxy-heptanoyl-ACP + NADP+ | cytosol | 1.1.1.100 | F560_RS0111110 or F560_RS0120160 or F560_RS0105835 or F560_RS0109025 or F560_RS0109815 or F560_RS0110420 or F560_RS0101755 or F560_RS0100355 | -
enoyl-[acyl-carrier-protein] reductase (NADH) (n-C6:0) | H+ + NADH + trans-Hex-2-enoyl-[acyl-carrier protein] -> Hexanoyl-ACP (n-C6:0ACP) + NAD+ | cytosol | 1.3.1.9 | F560_RS0105185 | -
3-oxoacyl-[acyl-carrier-protein] synthase (n-C8:0) | H+ + Hexanoyl-ACP (n-C6:0ACP) + Malonyl-[acyl-carrier protein] -> 3-Oxooctanoyl-[acyl-carrier protein] + acyl carrier protein + CO2 | cytosol | 2.3.1.41 | (F560_RS0100345 or F560_RS0103405) and F560_RS0100365 | -
3-oxoacyl-[acyl-carrier-protein] reductase (n-C8:0) | 3-Oxooctanoyl-[acyl-carrier protein] + H+ + NADPH <-> (R)-3-Hydroxyoctanoyl-[acyl-carrier protein] + NADP+ | cytosol | 1.1.1.100 | F560_RS0109815 or F560_RS0109025 or F560_RS0105835 or F560_RS0120160 or F560_RS0111110 or F560_RS0101755 or F560_RS0100355 or F560_RS0110420 | -
6-methyl-trans-hept-2-enoyl-ACPNAD+ oxidoreductase (A-specific) | 6-methyl-trans-hept-2-enoyl-ACP + H+ + NADH -> 6-methyl-heptanoyl-ACP + NAD+ | cytosol | 1.3.1.9 | F560_RS0105185 | -
6-methyl-heptanoyl-ACPmalonyl-[acyl-carrier-protein] C-acyltransferase (decarboxylating) | 6-methyl-heptanoyl-ACP + H+ + Malonyl-[acyl-carrier protein] -> 8-methyl-3-oxo-nonanoyl-ACP + acyl carrier protein + CO2 | cytosol | 2.3.1.41 | (F560_RS0103405 or F560_RS0100345) and F560_RS0100365 | -
8-methyl-3-oxo-nonanoyl-ACPNADP+ oxidoreductase | 8-methyl-3-oxo-nonanoyl-ACP + H+ + NADPH <-> 8-methyl-3-hydroxy-nonanoyl-ACP + NADP+ | cytosol | 1.1.1.100 | F560_RS0120160 or F560_RS0111110 or F560_RS0109815 or F560_RS0109025 or F560_RS0105835 or F560_RS0110420 or F560_RS0101755 or F560_RS0100355 | -
enoyl-[acyl-carrier-protein] reductase (NADH) (n-C8:0) | H+ + NADH + trans-Oct-2-enoyl-[acyl-carrier protein] -> NAD+ + Octanoyl-ACP (n-C8:0ACP) | cytosol | 1.3.1.9 | F560_RS0105185 | -
3-oxoacyl-[acyl-carrier-protein] synthase (n-C10:0) | H+ + Malonyl-[acyl-carrier protein] + Octanoyl-ACP (n-C8:0ACP) -> 3-Oxodecanoyl-[acyl-carrier protein] + acyl carrier protein + CO2 | cytosol | 2.3.1.41 | (F560_RS0100345 or F560_RS0103405) and F560_RS0100365 | -
3-oxoacyl-[acyl-carrier-protein] reductase (n-C10:0) | 3-Oxodecanoyl-[acyl-carrier protein] + H+ + NADPH <-> (R)-3-Hydroxydecanoyl-[acyl-carrier protein] + NADP+ | cytosol | 1.1.1.100 | F560_RS0101755 or F560_RS0100355 or F560_RS0110420 or F560_RS0109815 or F560_RS0105835 or F560_RS0109025 or F560_RS0111110 or F560_RS0120160 | -
8-methyl-trans-non-2-enoyl-ACPNAD+ oxidoreductase (A-specific) | 8-methyl-trans-non-2-enoyl-ACP + H+ + NADH -> 8-methyl-nonanoyl-ACP + NAD+ | cytosol | 1.3.1.9 | F560_RS0105185 | -
8-methyl-nonanoyl-ACPmalonyl-[acyl-carrier-protein] C-acyltransferase (decarboxylating) | 8-methyl-nonanoyl-ACP + H+ + Malonyl-[acyl-carrier protein] -> 10-methyl-3-oxo-undecanoyl-ACP + acyl carrier protein + CO2 | cytosol | 2.3.1.41 | F560_RS0100365 and (F560_RS0103405 or F560_RS0100345) | -
10-methyl-3-oxo-undecanoyl-ACPNADP+ oxidoreductase | 10-methyl-3-oxo-undecanoyl-ACP + H+ + NADPH <-> 10-methyl-3-hydroxy-undecanoyl-ACP + NADP+ | cytosol | 1.1.1.100 | F560_RS0111110 or F560_RS0120160 or F560_RS0109815 or F560_RS0109025 or F560_RS0105835 or F560_RS0110420 or F560_RS0101755 or F560_RS0100355 | -
2-Methylprop-2-enoyl-CoA (2-Methylbut-2-enoyl-CoA) | 2-methylcrotonoyl-CoA(4-) + H2O <-> (2S,3S)-3-hydroxy-2-methylbutanoyl-CoA(4-) | cytosol | 4.2.1.17 | F560_RS0101870 | -
3-hydroxyacyl-CoA dehydrogenase (2-Methylacetoacetyl-CoA) | (2S,3S)-3-hydroxy-2-methylbutanoyl-CoA(4-) + NAD+ <-> 2-methylacetoacetyl-CoA(4-) + H+ + NADH | cytosol | 1.1.1.35 | F560_RS0101870 and (F560_RS0101870 or F560_RS0109105) | -
Fatty-Acid- Coenzyme A Ligase (Tetradecanoate) | ATP + CoA + tetradecanoate (n-C14:0) -> AMP + Diphosphate + Tetradecanoyl-CoA (n-C14:0CoA) | cytosol | 6.2.1.3 | F560_RS0115905 or F560_RS0115065 or F560_RS0101855 | -
C160 Fatty Acid Activation | ATP + CoA + Hexadecanoate (n-C16:0) -> AMP + Palmitoyl-CoA (n-C16:0CoA) + Diphosphate | cytosol | 6.2.1.3 | F560_RS0101855 or F560_RS0115065 or F560_RS0115905 | -
Fatty-Acid- Coenzyme A Ligase (Hexadecenoate) | ATP + CoA + Hexadecenoate (n-C16:1) <-> AMP + Hexadecenoyl-CoA (n-C16:1CoA) + Diphosphate | cytosol | - | F560_RS0115065 or F560_RS0115905 or F560_RS0101855 | -
C180 Fatty Acid Activation | ATP + CoA + octadecanoate (n-C18:0) -> AMP + Diphosphate + Stearoyl-CoA (n-C18:0CoA) | cytosol | 6.2.1.3 | F560_RS0115905 or F560_RS0115065 or F560_RS0101855 | -
C181 Fatty Acid Activation | ATP + CoA + octadecenoate (n-C18:1) -> AMP + Octadecenoyl-CoA (n-C18:1CoA) + Diphosphate | cytosol | 6.2.1.3 | F560_RS0115065 or F560_RS0115905 or F560_RS0101855 | -
fatty-acid--CoA ligase (ANTEISO15) | ATP + CoA + Fatty acid (Anteiso-C15:0) <-> fa4coa,Anteiso-C15:0 CoA Anteisopentadecanoyl-CoA + AMP + Diphosphate | cytosol | 6.2.1.3 | F560_RS0115065 or F560_RS0115905 or F560_RS0101855 | -
fatty-acid--CoA ligase (ANTEISO17) | ATP + CoA + Fatty acid (Anteiso-C17:0) <-> fa12coa,Anteiso-C17:0 CoA Anteisoheptadecanoyl-CoA + AMP + Diphosphate | cytosol | 6.2.1.3 | F560_RS0101855 or F560_RS0115065 or F560_RS0115905 | -
fatty-acid--CoA ligase (ISO14) | ATP + CoA + Fatty acid (Iso-C14:0) <-> AMP + fa1coa,Iso-C14:0 CoA Isotetradecanoyl-CoA + Diphosphate | cytosol | 6.2.1.3 | F560_RS0115065 or F560_RS0115905 or F560_RS0101855 | -
fatty-acid--CoA ligase (ISO15) | ATP + CoA + Fatty acid (Iso-C15:0) <-> AMP + fa3coa,Iso-C15:0 CoA Isopentadecanoyl-CoA + Diphosphate | cytosol | 6.2.1.3 | F560_RS0101855 or F560_RS0115065 or F560_RS0115905 | -
fatty-acid--CoA ligase (ISO16) | ATP + CoA + Fatty acid (iso-C16:0) <-> AMP + fa6coa,Iso-C16:0 CoA Isohexadecanoyl-CoA + Diphosphate | cytosol | 6.2.1.3 | F560_RS0101855 or F560_RS0115065 or F560_RS0115905 | -
fatty-acid--CoA ligase (ISO17) | ATP + CoA + Fatty acid (Iso-C17:0) <-> AMP + fa11coa, Iso-C17:0 CoA Isoheptadecanoyl-CoA + Diphosphate | cytosol | 6.2.1.3 | F560_RS0101855 or F560_RS0115065 or F560_RS0115905 | -
3-hydroxyacyl-CoA dehydrogenase (acetoacetyl-CoA) | Acetoacetyl-CoA + H+ + NADH <-> (S)-3-hydroxybutanoyl-CoA(4-) + NAD+ | cytosol | 1.1.1.35 | (F560_RS0101870 or F560_RS0109105) and F560_RS0101870 | -
3-hydroxyacyl-CoA dehydrogenase (3-oxohexanoyl-CoA) | 3-Oxohexanoyl-CoA + H+ + NADH <-> (S)-3-Hydroxyhexanoyl-CoA + NAD+ | cytosol | 1.1.1.35 | (F560_RS0101870 or F560_RS0109105) and F560_RS0101870 | -
3-hydroxyacyl-CoA dehydrogenase (3-oxooctanoyl-CoA) | 3-Oxooctanoyl-CoA + H+ + NADH <-> (S)-3-Hydroxyoctanoyl-CoA + NAD+ | cytosol | 1.1.1.35 | F560_RS0101870 and (F560_RS0101870 or F560_RS0109105) | -
3-hydroxyacyl-CoA dehydrogenase (3-oxodecanoyl-CoA) | 3-Oxodecanoyl-CoA + H+ + NADH <-> (S)-3-Hydroxydecanoyl-CoA + NAD+ | cytosol | 1.1.1.35 | F560_RS0101870 and (F560_RS0101870 or F560_RS0109105) | -
3-hydroxyacyl-CoA dehydrogenase (3-oxododecanoyl-CoA) | 3-Oxododecanoyl-CoA + H+ + NADH <-> (S)-3-Hydroxydodecanoyl-CoA + NAD+ | cytosol | 1.1.1.35 | F560_RS0101870 and (F560_RS0101870 or F560_RS0109105) | -
3-hydroxyacyl-CoA dehydrogenase (3-oxotetradecanoyl-CoA) | 3-Oxotetradecanoyl-CoA + H+ + NADH <-> (S)-3-Hydroxytetradecanoyl-CoA + NAD+ | cytosol | 1.1.1.35 | F560_RS0101870 and (F560_RS0109105 or F560_RS0101870) | -
3-hydroxyacyl-CoA dehydrogenase (3-oxohexadecanoyl-CoA) | 3-oxopalmitoyl-CoA(4-) + H+ + NADH <-> (S)-3-Hydroxyhexadecanoyl-CoA + NAD+ | cytosol | 1.1.1.35 | F560_RS0101870 and (F560_RS0101870 or F560_RS0109105) | -
3-hydroxyadipyl-CoA dehydrogenase (NADH) | (3S)-3-Hydroxyadipyl-CoA + NAD+ -> H+ + NADH + 3-Oxoadipyl-CoA | cytosol | 1.1.1.35 | (F560_RS0109105 or F560_RS0101870) and F560_RS0101870 | -
beta-ketoacyl-ACP synthase | Acetyl-ACP + H+ + Malonyl-[acyl-carrier protein] -> acyl carrier protein + Acetoacetyl-ACP + CO2 | cytosol | 2.3.1.41 | F560_RS0100365 and (F560_RS0103405 or F560_RS0100345) | -
3-oxoacyl-[acyl-carrier-protein] reductase (n-C4:0) | Acetoacetyl-ACP + H+ + NADPH <-> (3R)-3-Hydroxyacyl-[acyl-carrier protein] + NADP+ | cytosol | 1.1.1.100 | F560_RS0101755 or F560_RS0100355 or F560_RS0110420 or F560_RS0109815 or F560_RS0109025 or F560_RS0105835 or F560_RS0111110 or F560_RS0120160 | -